Redox homeostasis > thiol-based redox regulation > peroxiredoxin activities > 1-Cys peroxiredoxin (1-CysPrx)
Oryza sativa ssp. japonica, MapMan bin assignment (PLAZA 5.0)

Identifier: 10.4.2.3
Parent bin: Redox homeostasis > thiol-based redox regulation > peroxiredoxin activities

Genes assigned to this bin (2):
- LOC4344045 (1-Cys peroxiredoxin A-like)
- LOC4344046 (1-Cys peroxiredoxin B-like)
